Bloc1s3
Organism: Rattus norvegicus (translated from human by orthology)
Evidence: text mining, prediction, high-throughput screens or automatic expansion of pathway diagrams; not curated as such by hand
Identifier: D4A3V6

Text-mined or predicted regulation:
1. E2f4 regulates transcription of Bloc1s3 [ARACNe-GTEx, HTRIdb, PAZAR, DoRothEA confidence D; PMID 17531812]
2. Egr1 induces transcription of Bloc1s3 [ExTRI, PAZAR, DoRothEA confidence D; PMID 7745729]
3. Fos (Protein c-Fos) induces transcription of Bloc1s3 [ENCODE-proximal, ExTRI; PMID 8627667]
4. Jun (Transcription factor Jun) induces transcription of Bloc1s3 [ExTRI; PMID 15564457]
5. Sp1 (Transcription factor Sp1) induces transcription of Bloc1s3 [ExTRI; PMID 11333906]
6. Sp3 induces transcription of Bloc1s3 [ExTRI; PMID 11333906]
7. Transcription factors without a cited paper, each regulates transcription of Bloc1s3: A0A8I5ZMQ8, Mitf [PAZAR, DoRothEA confidence D]; A6HTZ6, A6K2T4, Max, Nfya, Nfyb [ENCODE-proximal]